TNKS1BP1: predicted functional interactions
Reactome functional interaction network. Organism: Homo sapiens.

- TNKS1BP1 has a predicted functional interaction (classifier score) with EEF1D (0.93), RPA1 (0.88).